Organism: Sequoiadendron giganteum
Source: MapMan bin assignment (PLAZA 5.0)

Genes assigned to this bin (1):
- SEGI_37101

MapMan bin: Nucleotide metabolism > pyrimidines > catabolism > pseudouridine catabolic pathway > pseudouridine monophosphate glycosylase (PUMY)
Identifier: 6.2.4.7.2
Parent bin: Nucleotide metabolism > pyrimidines > catabolism > pseudouridine catabolic pathway
